Urate degradation in Azospirillum doebereinerae

Class: Purine metabolism. Proteins placed by automatic annotation (unreviewed entries).

Sub-pathway: (S)-allantoin from urate
Step 3 of 3: 2-oxo-4-hydroxy-4-carboxy-5-ureidoimidazoline decarboxylase (EC 4.1.1.97). Genes: uraD (EJ913_27780, A0A433J0T3)
  5-hydroxy-2-oxo-4-ureido-2,5-dihydro-1H-imidazole-5-carboxylate + H(+) = (S)-allantoin + CO2 [RHEA:26301]
